# Fatty acid biosynthesis - Sneathia vaginalis
KEGG pathway sns00061
Organism: Sneathia vaginalis (Prokaryotes > Bacteria > Fusobacteriota > Sneathia)
Derived from the reference map by orthology, which does not show that the pathway is active here.
Class: Metabolism > Lipid metabolism

[Reactions]
* Hexadecanoic acid => Palmitoyl-CoA. ATP + Hexadecanoic acid + CoA <=> AMP + Palmitoyl-CoA + Diphosphate (R01280, EC 6.2.1.3). Catalysed by long-chain-fatty-acid---CoA ligase: VC03_03720.
* Long-chain fatty acid => Long-chain acyl-CoA. ATP + Long-chain fatty acid + CoA <=> AMP + Diphosphate + Long-chain acyl-CoA (R00390, EC 6.2.1.3). Catalysed by long-chain-fatty-acid---CoA ligase: VC03_03720.

[Compounds on the reference map, across all species]
Acetyl-CoA; Malonyl-CoA; Palmitoyl-CoA; Acyl-[acyl-carrier protein]; Acyl-carrier protein; Hexadecanoic acid; Malonate; Long-chain fatty acid; 3-Oxoacyl-[acyl-carrier protein]; trans-2,3-Dehydroacyl-[acyl-carrier protein]; (9Z)-Octadecenoic acid; Oleoyl-[acyl-carrier protein]; Malonyl-[acyl-carrier protein]; (3R)-3-Hydroxyacyl-[acyl-carrier protein]; Octadecanoic acid; Decanoic acid; Dodecanoic acid; Long-chain acyl-CoA; Acetyl-[acyl-carrier protein]; Octadecanoyl-[acyl-carrier protein]; cis-Dec-3-enoyl-[acp]; But-2-enoyl-[acyl-carrier protein]; (3R)-3-Hydroxybutanoyl-[acyl-carrier protein]; (3R)-3-Hydroxydecanoyl-[acyl-carrier protein]; (3R)-3-Hydroxyoctanoyl-[acyl-carrier protein]; (3R)-3-Hydroxypalmitoyl-[acyl-carrier protein]; (3R)-3-Hydroxytetradecanoyl-[acyl-carrier protein]; Dodecanoyl-[acyl-carrier protein]; Acetoacetyl-[acp]; Butyryl-[acp]; 3-Oxohexanoyl-[acp]; (3R)-3-Hydroxyhexanoyl-[acyl-carrier protein]; trans-Hex-2-enoyl-[acp]; Hexanoyl-[acp]; 3-Oxooctanoyl-[acp]; trans-Oct-2-enoyl-[acp]; Octanoyl-[acp]; 3-Oxodecanoyl-[acp]; trans-Dec-2-enoyl-[acp]; Decanoyl-[acp]; 3-Oxododecanoyl-[acp]; (3R)-3-Hydroxydodecanoyl-[acyl-carrier protein]; trans-Dodec-2-enoyl-[acp]; 3-Oxotetradecanoyl-[acp]; trans-Tetradec-2-enoyl-[acp]; Tetradecanoyl-[acp]; 3-Oxohexadecanoyl-[acp]; trans-Hexadec-2-enoyl-[acp]; Hexadecanoyl-[acp]; Octanoic acid; Tetradecanoic acid; (9Z)-Hexadecenoic acid; 3-Oxostearoyl-[acp]; (3R)-3-Hydroxyoctadecanoyl-[acyl-carrier protein]; (2E)-Octadecenoyl-[acp]; Hexadecenoyl-[acyl-carrier protein]; Long-chain acyl-[acyl-carrier protein]; n-7 Unsaturated acyl-[acyl-carrier protein]

[Modules complete in this genome]
* beta-Oxidation, acyl-CoA synthesis (M00086)

[Related pathways]
* Citrate cycle (TCA cycle); Fatty acid degradation; Glycerolipid metabolism; Glycerophospholipid metabolism; Pyruvate metabolism; Lipoic acid metabolism
